Organism: Saccharothrix violaceirubra. Proteins placed by automatic annotation (unreviewed entries).

Other members. Genes: F4559_004983 (A0A7W7WXN0)

Pathway: acetoin degradation (ketone degradation) in Saccharothrix violaceirubra.
